A KEGG organism pathway
Organism: Phoxinus phoxinus (Eurasian minnow)
Projected from a reference pathway through KEGG orthologs, so not all of it need apply to this organism.
Only part of this genome's gene assignments is listed here.

Reaction sequence 1 (genes listed for only part of it):
1. L-Methionine => S-Adenosyl-L-methionine. Orthophosphate + Diphosphate + S-Adenosyl-L-methionine <=> ATP + L-Methionine + H2O (R00177, EC 2.5.1.6). Catalysed by S-adenosylmethionine synthetase: mat2b (306983992), mat2al (306991900), mat2aa (306992144), mat2ab (306996003), mat1a (307011057).
2. S-Adenosyl-L-methionine => S-Adenosyl-L-homocysteine. Reaction R04858.
3. S-Adenosyl-L-homocysteine => L-Homocysteine. Reaction R00192.
4. L-Serine + L-Homocysteine => L-Cystathionine. L-Serine + L-Homocysteine <=> L-Cystathionine + H2O (R01290, EC 4.2.1.22). Catalysed by cystathionine beta-synthase: cbsa (306999742), cbsb (307001520).

Further reactions:
S-Methyl-5-thio-D-ribose 1-phosphate <=> S-Methyl-5-thio-D-ribulose 1-phosphate (R04420, EC 5.3.1.23). Catalysed by methylthioribose-1-phosphate isomerase: mri1 (307000603).
L-Cystathionine => L-Homocysteine. L-Cystathionine + H2O <=> L-Homocysteine + Ammonia + Pyruvate (R01286, EC 4.4.1.13). Catalysed by kynurenine---oxoglutarate transaminase / cysteine-S-conjugate beta-lyase / glutamine---phenylpyruvate transaminase: kyat1 (306995950), LOC307006509 (307006509).
L-Homocysteine => L-Methionine. Betaine + L-Homocysteine <=> N,N-Dimethylglycine + L-Methionine (R02821, EC 2.1.1.5). Catalysed by betaine-homocysteine S-methyltransferase: bhmt (306984149).
L-Homocysteine => L-Methionine. S-Methyl-L-methionine + L-Homocysteine <=> 2 L-Methionine (R11063, EC 2.1.1.10). Catalysed by homocysteine S-methyltransferase: LOC307007309 (307007309).
L-Cysteine <=> Pyruvate. L-Cysteine + H2O <=> Hydrogen sulfide + Pyruvate + Ammonia (R00782, EC 4.4.1.13). Catalysed by kynurenine---oxoglutarate transaminase / cysteine-S-conjugate beta-lyase / glutamine---phenylpyruvate transaminase: kyat1, LOC307006509.
L-Cystine => Thiocysteine. L-Cystine + H2O <=> Pyruvate + Ammonia + Thiocysteine (R02408, EC 4.4.1.13). Catalysed by kynurenine---oxoglutarate transaminase / cysteine-S-conjugate beta-lyase / glutamine---phenylpyruvate transaminase: kyat1, LOC307006509.
(2R)-3-Sulfolactate <=> 3-Sulfopyruvate. (2R)-3-Sulfolactate + NAD+ <=> 3-Sulfopyruvate + NADH + H+ (R07136, EC 1.1.1.37). Catalysed by malate dehydrogenase: mdh2 (306991658).

Name of this pathway: Cysteine and methionine metabolism - Phoxinus phoxinus (Eurasian minnow)
KEGG pathway pphx00270
Class: Metabolism > Amino acid metabolism

Cysteine and methionine are sulfur-containing amino acids. Cysteine is synthesized from serine through different pathways in different organism groups. In bacteria and plants, cysteine is converted from serine (via acetylserine) by transfer of hydrogen sulfide. In animals, methionine-derived homocysteine is used as sulfur source and its condensation product with serine (cystathionine) is converted to cysteine. Cysteine is metabolized to pyruvate in multiple routes. Methionine is an essential amino acid, which animals cannot synthesize. In bacteria and plants, methionine is synthesized from aspartate. S-Adenosylmethionine (SAM), synthesized from methionine and ATP, is a methyl group donor in many important transfer reactions including DNA methylation for regulation of gene expression. SAM may also be used to regenerate methionine in the methionine salvage pathway.
